Glyoxylate cycle in Thioclava indica

Class: Carbohydrate metabolism. Proteins placed by automatic annotation (unreviewed entries).

Sub-pathway: (S)-malate from isocitrate
Step 2 of 2: malate synthase (EC 2.3.3.9). Genes: glcB (DT23_03615, A0A074JSI7)
  glyoxylate + acetyl-CoA + H2O = (S)-malate + CoA + H(+) [RHEA:18181]
